CTP biosynthesis via de novo pathway in Paremcibacter congregatus

Class: Pyrimidine metabolism. Proteins placed by automatic annotation (unreviewed entries).

Sub-pathway: UDP from UMP (UMPK route)
Step 1 of 1: UMP kinase (EC 2.7.4.22). Genes: pyrH (CRD36_08055, A0A2G4YSM7)
  UMP + ATP = UDP + ADP [RHEA:24400]

Sub-pathway: CTP from UDP
Step 2 of 2: CTP synthase (glutamine hydrolyzing) (EC 6.3.4.2). Genes: pyrG (CRD36_05545, A0A2G4YUV7)
  UTP + L-glutamine + ATP + H2O = CTP + L-glutamate + ADP + phosphate + 2 H(+) [RHEA:26426]
  L-glutamine + H2O = L-glutamate + NH4(+) [RHEA:15889]
  UTP + NH4(+) + ATP = CTP + ADP + phosphate + 2 H(+) [RHEA:16597]
